Organism: Paradesulfovibrio bizertensis SY-1, genome GCF_021391355.1 (Thermodesulfobacteriota); 10 of 16 orthologous groups of one pathway present.

- AcnA, Aconitase A (COG1048; EC 4.2.1.3): LWC08_RS14810 (WP_233813771.1, 641 aa)
  citrate = D-threo-isocitrate
- Icd, Isocitrate dehydrogenase (COG0538; EC 1.1.1.42): LWC08_RS06540 (WP_233815117.1, 395 aa)
  D-threo-isocitrate + NADP(+) = 2-oxoglutarate + CO2 + NADPH
- LeuB, Isocitrate dehydrogenase (COG0473; EC 1.1.1.42): LWC08_RS01375 (WP_233814056.1, 357 aa)
  D-threo-isocitrate + NADP(+) = 2-oxoglutarate + CO2 + NADPH
- SucD, Succinyl-CoA synthetase, alpha subunit (COG0074; EC 6.2.1.5): LWC08_RS00195 (WP_078683787.1, 691 aa)
  succinate + ATP + CoA = succinyl-CoA + ADP + phosphate
- SucC, Succinyl-CoA synthetase, beta subunit (COG0045; EC 6.2.1.5): LWC08_RS00195 (WP_078683787.1, 691 aa)
  succinate + ATP + CoA = succinyl-CoA + ADP + phosphate
- SdhA, Succinate dehydrogenase, flavoprotein subunit (COG1053; EC 1.3.5.1): LWC08_RS10370 (WP_078685625.1, 610 aa), LWC08_RS12075 (WP_233813362.1, 626 aa), LWC08_RS14785 (WP_233813767.1, 664 aa)
  a quinone + succinate = fumarate + a quinol
- SdhB/FrdB, Succinate dehydrogenase, Fe-S protein subunit (COG0479; EC 1.3.5.1): LWC08_RS10375 (WP_233813091.1, 245 aa), LWC08_RS12080 (WP_078685318.1, 262 aa)
  a quinone + succinate = fumarate + a quinol
- TtdA, Fumarate hydratase class I, N-terminal domain (COG1951; EC 4.2.1.2): LWC08_RS07250 (WP_078685566.1, 278 aa), LWC08_RS12085 (WP_078685317.1, 278 aa)
  (S)-malate = fumarate + H2O
- FumA, Fumarate hydratase class I, C-terminal domain (COG1838; EC 4.2.1.2): LWC08_RS07245 (WP_233815243.1, 186 aa), LWC08_RS12090 (WP_078685316.1, 184 aa)
  (S)-malate = fumarate + H2O
- FumC, Fumarase hydratase, class II (COG0114; EC 4.2.1.2): LWC08_RS00310 (WP_078683807.1, 468 aa)
  (S)-malate = fumarate + H2O
Not found in this genome: GltA (COG0372), AcnB (COG1049), IcdM (COG2838), SucA (COG0567), Mdh (COG0039), AllD (COG2055)

Pathway or system: TCA cycle.
